L-homocysteine biosynthesis in Planifilum fulgidum

Class: Amino-acid biosynthesis. Proteins placed by automatic annotation (unreviewed entries).

Sub-pathway: L-homocysteine from S-adenosyl-L-homocysteine
Step 1 of 1: adenosylhomocysteinase (EC 3.13.2.1). Genes: ahcY (SAMN04488025_14914, A0A1I2T098)
  S-adenosyl-L-homocysteine + H2O = L-homocysteine + adenosine [RHEA:21708]
